Urea cycle in Lottiidibacillus patelloidae

Class: Nitrogen metabolism. Proteins placed by automatic annotation (unreviewed entries).

Sub-pathway: L-ornithine and urea from L-arginine
Step 1 of 1: arginase (EC 3.5.3.1). Genes: rocF (CIB95_15620, A0A263BPV6)
  L-arginine + H2O = urea + L-ornithine [RHEA:20569]
